# Secondary metabolism > phenolics > coumarin biosynthesis > coumarin synthase (COSY)

Organism: Utricularia gibba
Source: MapMan bin assignment (PLAZA 5.0)

Genes assigned to this bin (1):
- unitig_746.g26631

Identifier: 9.2.3.1
Parent bin: Secondary metabolism > phenolics > coumarin biosynthesis
